Organism: Sinorhizobium americanum. Proteins placed by automatic annotation (unreviewed entries).

Member: anhydro-N-acetylmuramic acid kinase (EC 2.7.1.170). Genes: anmK (SAMCFNEI73_Ch1923, A0A1L3LM78)
  1,6-anhydro-N-acetyl-beta-muramate + ATP + H2O = N-acetyl-D-muramate 6-phosphate + ADP + H(+) [RHEA:24952]

Pathway: 1,6-anhydro-N-acetylmuramate degradation (amino-sugar metabolism) in Sinorhizobium americanum.
